Organism: Mesorhizobium helmanticense. Proteins placed by automatic annotation (unreviewed entries).

Sub-pathway: L-serine from 3-phospho-D-glycerate
Step 1 of 3: phosphoglycerate dehydrogenase (EC 1.1.1.95). Genes: C9427_29805 (A0A2T4IMA1)
  (2R)-3-phosphoglycerate + NAD(+) = 3-phosphooxypyruvate + NADH + H(+) [RHEA:12641]
Step 2 of 3: phosphoserine transaminase (EC 2.6.1.52). Genes: C9427_29810 (A0A2T4IM09)
  O-phospho-L-serine + 2-oxoglutarate = 3-phosphooxypyruvate + L-glutamate [RHEA:14329]
  4-(phosphooxy)-L-threonine + 2-oxoglutarate = (R)-3-hydroxy-2-oxo-4-phosphooxybutanoate + L-glutamate [RHEA:16573]
Step 3 of 3: phosphoserine phosphatase (EC 3.1.3.3). Genes: serB (C9427_17690, A0A2T4IUM8)
  O-phospho-D-serine + H2O = D-serine + phosphate [RHEA:24873]
  O-phospho-L-serine + H2O = L-serine + phosphate [RHEA:21208]

Pathway: L-serine biosynthesis (amino-acid biosynthesis) in Mesorhizobium helmanticense.
